Organism: Vanilla planifolia
Source: MapMan bin assignment (PLAZA 5.0)

Genes assigned to this bin (2):
- HPP92_002454
- HPP92_012977

MapMan bin: Protein biosynthesis > ribosome biogenesis > large ribosomal subunit (LSU) > LSU proteome > component RPL9
Identifier: 17.1.2.1.8
Parent bin: Protein biosynthesis > ribosome biogenesis > large ribosomal subunit (LSU) > LSU proteome
